# Cellular respiration > oxidative phosphorylation > cytochrome c > CCM cytochrome c maturation system (system I) > apocytochrome-heme assembly complex

Organism: Carpinus fangiana
Source: MapMan bin assignment (PLAZA 5.0)

Cellular respiration > oxidative phosphorylation > cytochrome c > CCM cytochrome c maturation system (system I) > apocytochrome-heme assembly complex > component CcmFc (1):
Cfa023013

Cellular respiration > oxidative phosphorylation > cytochrome c > CCM cytochrome c maturation system (system I) > apocytochrome-heme assembly complex > component CcmH (3):
Cfa002100, Cfa014791, Cfa014792

Identifier: 2.4.4.2.3
Parent bin: Cellular respiration > oxidative phosphorylation > cytochrome c > CCM cytochrome c maturation system (system I)
Child terms with annotated genes: Cellular respiration > oxidative phosphorylation > cytochrome c > CCM cytochrome c maturation system (system I) > apocytochrome-heme assembly complex > component CcmFc (1); Cellular respiration > oxidative phosphorylation > cytochrome c > CCM cytochrome c maturation system (system I) > apocytochrome-heme assembly complex > component CcmH (3)
